Carbohydrate metabolism > oxidative pentose phosphate pathway > non-oxidative phase
Marchantia polymorpha, MapMan bin assignment (MapMan store resource 538)

Identifier: 3.9.2
Parent bin: Carbohydrate metabolism > oxidative pentose phosphate pathway
Child terms with annotated genes: Carbohydrate metabolism > oxidative pentose phosphate pathway > non-oxidative phase > ribose 5-phosphate isomerase (1); Carbohydrate metabolism > oxidative pentose phosphate pathway > non-oxidative phase > ribulose-phosphate 3-epimerase (1); Carbohydrate metabolism > oxidative pentose phosphate pathway > non-oxidative phase > transketolase (1); Carbohydrate metabolism > oxidative pentose phosphate pathway > non-oxidative phase > transaldolase (4)

Carbohydrate metabolism > oxidative pentose phosphate pathway > non-oxidative phase > ribose 5-phosphate isomerase (1):
mapoly0213s0005

Carbohydrate metabolism > oxidative pentose phosphate pathway > non-oxidative phase > ribulose-phosphate 3-epimerase (1):
- mapoly0209s0004

Carbohydrate metabolism > oxidative pentose phosphate pathway > non-oxidative phase > transketolase (1):
mapoly0013s0012

Carbohydrate metabolism > oxidative pentose phosphate pathway > non-oxidative phase > transaldolase (4):
mapoly0092s0073, mapoly0092s0071, mapoly0092s0072, mapoly0189s0003
